Organism: Tomitella fengzijianii HY188, genome GCF_007559025.1 (Actinomycetota); 8 of 13 orthologous groups of one pathway present.

- PanB, Ketopantoate hydroxymethyltransferase (COG0413; EC 2.1.2.11): FO059_RS12135 (WP_143909099.1, 282 aa)
  (6R)-5,10-methylene-5,6,7,8-tetrahydrofolate + 3-methyl-2-oxobutanoate + H2O = 2-dehydropantoate + (6S)-5,6,7,8-tetrahydrofolate
- PanD, Aspartate 1-decarboxylase (COG0853; EC 4.1.1.11): FO059_RS02970 (WP_143906231.1, 151 aa)
  L-aspartate + H(+) = beta-alanine + CO2
- GadA, Aspartate 1-decarboxylase (COG0076; EC 4.1.1.11): FO059_RS01670 (WP_143905819.1, 463 aa), FO059_RS17640 (WP_143910236.1, 549 aa)
  L-aspartate + H(+) = beta-alanine + CO2
- PanC, Pantothenate synthetase (pantoate--beta-alanine ligase, AMP-forming) (COG0414; EC 6.3.2.1): FO059_RS02965 (WP_143906229.1, 309 aa)
  (R)-pantoate + beta-alanine + ATP = (R)-pantothenate + AMP + diphosphate + H(+)
- CoaA, Pantothenate kinase (COG1072; EC 2.7.1.33): FO059_RS07065 (WP_143907527.1, 310 aa)
  (R)-pantothenate + ATP = (R)-4'-phosphopantothenate + ADP + H(+)
- CoaBC, Phosphopantothenoylcysteine synthetase (COG0452; EC 4.1.1.36;EC 6.3.2.5): FO059_RS09120 (WP_143908161.1, 421 aa)
  N-[(R)-4-phosphopantothenoyl]-L-cysteine + H(+) = (R)-4'-phosphopantetheine + CO2; (R)-4'-phosphopantothenate + L-cysteine + CTP = N-[(R)-4-phosphopantothenoyl]-L-cysteine + CMP + diphosphate + H(+)
- CoaD, Phosphopantetheine adenylyltransferase (COG0669; EC 2.7.7.3): FO059_RS10800 (WP_143908695.1, 162 aa)
  (R)-4'-phosphopantetheine + ATP + H(+) = 3'-dephospho-CoA + diphosphate
- CoaE, Dephospho-CoA kinase (COG0237; EC 2.7.1.24): FO059_RS11345 (WP_143908854.1, 300 aa)
  3'-dephospho-CoA + ATP = ADP + CoA + H(+)
Not found in this genome: PanE (COG1893), aPPS (COG1701), PanK (COG5146), PoK (COG1829), CAB4 (COG1019)

Pathway or system: Pantothenate/CoA biosynthesis.
